Path2Models BMID000000141976: Clavulanic acid biosynthesis
Organism: Streptomyces flavogriseus (strain ATCC 33331 / DSM 40990 / IAF-45CD)
8 reactions and 5 genes.
The model assigns no subsystems; reactions are grouped by the KEGG pathway of their KEGG reaction, so a group may be only a fragment of its pathway. Arrows are two-way because the pipeline did not curate directions.

- CO(2) + H2O + clavaminic acid zwitterion + succinate(2-) <-> dihydroclavaminic acid zwitterion + 2-oxoglutarate + dioxygen in the intracellular. dihydroclavaminate,2-oxoglutarate:oxygen oxidoreductase (desaturating) (EC 1.14.11.21), encoded by MetaCyc_GI5Y_559_MONOMER. KEGG R05469.
- CO(2) + dihydroclavaminic acid zwitterion + H2O + succinate(2-) <-> proclavaminic acid zwitterion + 2-oxoglutarate + dioxygen in the intracellular. proclavaminate,2-oxoglutarate:oxygen oxidoreductase (cyclyzing) (EC 1.14.11.21), encoded by MetaCyc_GI5Y_559_MONOMER. KEGG R05468.
- urea + proclavaminic acid zwitterion <-> amidinoproclavaminic acid zwitterion + H2O in the intracellular. amidinoproclavaminate amidinohydrolase (EC 3.5.3.22), encoded by MetaCyc_GI5Y_558_MONOMER. KEGG R05357.
- CO(2) + amidinoproclavaminic acid zwitterion + succinate(2-) <-> deoxyamidinoproclavaminic acid zwitterion + 2-oxoglutarate + dioxygen in the intracellular. deoxyamidinoproclavaminate,2-oxoglutarate:oxygen oxidoreductase (3-hydroxylating) (EC 1.14.11.21), encoded by MetaCyc_GI5Y_559_MONOMER. KEGG R05466.
- H(+) + diphosphate(3-) + AMP + deoxyamidinoproclavaminic acid zwitterion <-> N(2)-(2-carboxyethyl)-L-arginine dizwitterion + ATP in the intracellular. L-N2-(2-carboxyethyl)arginine cyclo-ligase (AMP-forming) (EC 6.3.3.4), encoded by MetaCyc_GI5Y_557_MONOMER. KEGG R05467.
- H(+) + N(2)-(2-carboxyethyl)-L-arginine dizwitterion + phosphate <-> L-argininium(1+) + D-glyceraldehyde 3-phosphate in the intracellular. R05465 (EC 2.5.1.66), encoded by MetaCyc_GI5Y_556_MONOMER. KEGG R05465.
- clavaminic acid zwitterion <-> Clavulanate-9-aldehyde in the intracellular. R05470, no gene assigned. KEGG R05470.
- H(+) + Clavulanate-9-aldehyde + NADPH <-> NADP(+) + clavulanate in the intracellular. clavulanate:NADP+ oxidoreductase, encoded by MetaCyc_GI5Y_548_MONOMER. KEGG R05471.